Halopseudomonas xinjiangensis NRRL B-51270

Carbohydrate-active enzymes of this genome, by CAZy family (locus or protein name [GenBank protein]).
Taxonomy ID: 487184
Lineage: cellular organisms; Bacteria; Pseudomonadati; Pseudomonadota; Gammaproteobacteria; Pseudomonadales; Pseudomonadaceae; Halopseudomonas
Glycoside Hydrolases (GH) in 30 proteins; GlycosylTransferases (GT) in 38 proteins; Carbohydrate Esterases (CE) in 2 proteins; Carbohydrate-Binding Modules (CBM) in 7 proteins

GH1
  SAMN05216421_2025 [SDS70475.1]
GH3
  SAMN05216421_1417 [SDS37935.1]
GH5
  SAMN05216421_1746 [SDS55962.1]
  SAMN05216421_2563 [SDS95600.1]
  SAMN05216421_0923 [SDS10954.1]
GH13
  SAMN05216421_2263 [SDS82232.1]
  SAMN05216421_2253 [SDS81719.1]
  SAMN05216421_2264 [SDS82279.1]
GH15
  SAMN05216421_2396 [SDS88396.1]
GH23
  SAMN05216421_1431 [SDS38615.1]
  SAMN05216421_2070 [SDS72668.1]
  SAMN05216421_2328 [SDS85243.1]
  SAMN05216421_3257 [SDT24422.1]
GH23+CBM50+CBM50+CBM50
  SAMN05216421_1457 [SDS40091.1]
GH33
  neuraminidase [SDR84593.1]
GH65
  SAMN05216421_0540 [SDR90228.1]
GH73
  SAMN05216421_1955 [SDS67072.1]
GH77
  SAMN05216421_2252 [SDS81670.1]
GH79
  SAMN05216421_3081 [SDT17854.1]
GH103
  SAMN05216421_0434 [SDR84507.1]
  SAMN05216421_0428 [SDR84219.1]
GH104
  SAMN05216421_1125 [SDS22166.1]
GH113
  SAMN05216421_1932 [SDS65891.1]
GH166+CE21
  SAMN05216421_0750 [SDS01621.1]
GH186
  SAMN05216421_2281 [SDS83089.1]
GHnc
  SAMN05216421_1375 [SDS35686.1]
  SAMN05216421_0429 [SDR84256.1]
GT1
  SAMN05216421_3332 [SDT27073.1]
GT2
  SAMN05216421_1235 [SDS28111.1]
  SAMN05216421_3286 [SDT25522.1]
  SAMN05216421_0727 [SDS00487.1]
  SAMN05216421_0683 [SDR98196.1]
  SAMN05216421_0728 [SDS00531.1]
  SAMN05216421_0707 [SDR99511.1]
  SAMN05216421_0729 [SDS00569.1]
  SAMN05216421_1934 [SDS66026.1]
  SAMN05216421_0736 [SDS00924.1]
  SAMN05216421_2560 [SDS95424.1]
  SAMN05216421_2279 [SDS82983.1]
  SAMN05216421_1278 [SDS30332.1]
GT2+GT2
  SAMN05216421_0506 [SDR88208.1]
GT4
  SAMN05216421_0340 [SDR80190.1]
  SAMN05216421_0755 [SDS01894.1]
  SAMN05216421_0345 [SDR80408.1]
  SAMN05216421_2592 [SDS96760.1]
  SAMN05216421_0334 [SDR79903.1]
  SAMN05216421_2027 [SDS70621.1]
  SAMN05216421_0191 [SDR74221.1]
GT5
  SAMN05216421_2250 [SDS81580.1]
GT9
  SAMN05216421_0332 [SDR79818.1]
  SAMN05216421_0333 [SDR79854.1]
GT19
  SAMN05216421_2176 [SDS77872.1]
GT20
  SAMN05216421_1601 (fragment) [SDS48044.1]
GT26
  SAMN05216421_0708 [SDR99595.1]
  SAMN05216421_2561 [SDS95493.1]
  SAMN05216421_2564 [SDS95650.1]
GT28
  SAMN05216421_0258 [SDR76635.1]
GT30
  SAMN05216421_0352 [SDR80712.1]
GT35
  SAMN05216421_2091 [SDS73739.1]
GT51
  SAMN05216421_2793 [SDT05567.1]
  SAMN05216421_2475 [SDS91710.1]
  SAMN05216421_3308 [SDT26260.1]
GT119
  SAMN05216421_0257 [SDR76604.1]
  SAMN05216421_0427 [SDR84167.1]
GT121
  SAMN05216421_0343 [SDR80334.1]
CE11
  SAMN05216421_0264 [SDR76846.1]
CBM48+GH13
  SAMN05216421_2251 [SDS81628.1]
  SAMN05216421_2255 [SDS81826.1]
  SAMN05216421_2262 [SDS82186.1]
CBM50
  SAMN05216421_0574 [SDR92260.1]
  SAMN05216421_2978 [SDT13566.1]
  SAMN05216421_0379 [SDR81869.1]